One subsystem of EMBL GEMs Chryseobacterium haifense DSM 19056, a genome-scale metabolic model of Chryseobacterium haifense DSM 19056: 31 reactions and 16 genes.
The model file names no subsystems; reactions are grouped by the subsystem or pathway that their identifiers have in BiGG, VMH, KEGG or MetaCyc, so a group may be only a fragment of its pathway.

- Acetaldehyde [extracellular space] <=> Acetaldehyde [cytosol]. Acetaldehyde reversible transport, spontaneous (no gene).
- 2-Oxoglutarate [extracellular space] + H+ [extracellular space] <=> 2-Oxoglutarate [cytosol] + H+ [cytosol]. 2 oxoglutarate reversible transport via symport, encoded by WP_031502137.1.
- L-Arginine [extracellular space] + H+ [extracellular space] => L-Arginine [cytosol] + H+ [cytosol]. L arganine reversible transport via proton symport, encoded by WP_088264037.1.
- CO2 [extracellular space] <=> CO2 [cytosol]. CO2 transporter via diffusion, spontaneous (no gene).
- Deoxyadenosine [extracellular space] + H+ [extracellular space] => Deoxyadenosine [cytosol] + H+ [cytosol]. Deoxyadenosine transport in via proton symport, encoded by WP_088263704.1.
- Deoxycytidine [extracellular space] + H+ [extracellular space] => Deoxycytidine [cytosol] + H+ [cytosol]. Deoxycytidine transport in via proton symport, encoded by WP_088263704.1.
- Deoxyguanosine [extracellular space] + H+ [extracellular space] => Deoxyguanosine [cytosol] + H+ [cytosol]. Deoxyguanosine transport in via proton symport, encoded by WP_088263704.1.
- Deoxyinosine [extracellular space] + H+ [extracellular space] => Deoxyinosine [cytosol] + H+ [cytosol]. Deoxyinosine transport in via proton symport, encoded by WP_088263704.1.
- ATP [cytosol] + H2O [cytosol] + Deoxyribose [extracellular space] => ADP [cytosol] + H+ [cytosol] + Phosphate [cytosol] + Deoxyribose [cytosol]. Deoxyribose transport via ABC system, no gene assigned.
- Deoxyuridine [extracellular space] + H+ [extracellular space] => Deoxyuridine [cytosol] + H+ [cytosol]. Deoxyuridine transport in via proton symport, encoded by WP_088263704.1.
- Ethanolamine [extracellular space] <=> Ethanolamine [cytosol]. Ethanolamine transport via diffusion  extracellular, no gene assigned.
- D-Glucose [extracellular space] + H+ [extracellular space] => D-Glucose [cytosol] + H+ [cytosol]. D-glucose transport in via proton symport, encoded by WP_031502093.1.
- Glycolate [extracellular space] + H+ [extracellular space] <=> Glycolate [cytosol] + H+ [cytosol]. Glycolate transport via proton symport, reversible, no gene assigned.
- Guanosine [extracellular space] + H+ [extracellular space] => Guanosine [cytosol] + H+ [cytosol]. Guanosine transport in via proton symport, encoded by WP_088263704.1.
- Reduced glutathione [extracellular space] => Reduced glutathione [cytosol]. Glutathione transport, no gene assigned.
- H2O [extracellular space] <=> H2O [cytosol]. H2O transport via diffusion, spontaneous (no gene).
- Hydrogen sulfide [extracellular space] <=> Hydrogen sulfide [cytosol]. H2St, spontaneous (no gene).
- H+ [extracellular space] + Potassium [extracellular space] => H+ [cytosol] + Potassium [cytosol]. Potassium reversible transport  via proton symport, encoded by WP_031501248.1 or WP_088263694.1 or WP_088263802.1.
- H+ [extracellular space] + Lactose [extracellular space] <=> H+ [cytosol] + Lactose [cytosol]. Lactose transport via proton symport, no gene assigned.
- Sodium [cytosol] + H+ [extracellular space] => H+ [cytosol] + Sodium [extracellular space]. Sodium proton antiporter  HNA is 11, encoded by WP_031502276.1 or WP_031504813.1 or WP_088263376.1 or WP_088264639.1.
- Ammonium [extracellular space] <=> Ammonium [cytosol]. Ammonia reversible transport, encoded by WP_031503852.1 (can also be spontaneous).
- Nitric oxide [extracellular space] <=> Nitric oxide [cytosol]. NO transport (diffusion), no gene assigned.
- O2 [extracellular space] <=> O2 [cytosol]. O2 transport  diffusion, spontaneous (no gene).
- H+ [extracellular space] + Phosphate [extracellular space] <=> H+ [cytosol] + Phosphate [cytosol]. Phosphate reversible transport via symport, encoded by WP_088264296.1.
- Ornithine [cytosol] + Putrescine [extracellular space] <=> Putrescine [cytosol] + Ornithine [extracellular space]. Putrescine/ornithine antiporter, encoded by WP_088264511.1.
- Spermidine [cytosol] + H+ [extracellular space] => H+ [cytosol] + Spermidine [extracellular space]. Spermidine transport out via proton antiport, encoded by WP_031502575.1.
- H+ [extracellular space] + Succinate [extracellular space] <=> H+ [cytosol] + Succinate [cytosol]. Succinate transport via proton symport, encoded by WP_031502137.1 or WP_088264024.1.
- H+ [extracellular space] + Thiamin [extracellular space] => H+ [cytosol] + Thiamin [cytosol]. Thiamine transport in via proton symport, no gene assigned.
- Urea [extracellular space] <=> Urea [cytosol]. Urea transport via facilitate diffusion, no gene assigned.
- H+ [extracellular space] + Uridine [extracellular space] => H+ [cytosol] + Uridine [cytosol]. Uridine transport in via proton symport, encoded by WP_088263704.1.
- H+ [extracellular space] + Xanthosine [extracellular space] <=> H+ [cytosol] + Xanthosine [cytosol]. Xanthosine transport in via proton symport, encoded by WP_088263704.1.

Genes: WP_031502137.1, WP_088264037.1, WP_088263704.1, WP_031502093.1, WP_031501248.1, WP_088263694.1, WP_088263802.1, WP_031502276.1, WP_031504813.1, WP_088263376.1, WP_088264639.1, WP_031503852.1, WP_088264296.1, WP_088264511.1, WP_031502575.1, WP_088264024.1

Subsystem: Transport, extracellular